Pathway: Carbon fixation pathways in prokaryotes - Mucilaginibacter aureus
KEGG pathway maue00720
Organism: Mucilaginibacter aureus (Prokaryotes > Bacteria > Bacteroidota > Mucilaginibacter)
Derived from the reference map by orthology, which does not show that the pathway is active here.
Only part of this genome's gene assignments is listed here.
Class: Metabolism > Energy metabolism

Carbon fixation is an important pathway for autotrophs living in various environments. Plants and cyanobacteria fix CO2 as organic compounds using solar energy mainly by the reductive pentose phosphate cycle (also called Calvin cycle, Calvin-Benson cycle, or Calvin-Benson-Bassham cycle). There are, at least, five additional carbon fixation pathways known to exist in autotrophic bacteria and archaea, which differ in reducing compounds, energy source, and oxygen sensitivity of enzymes. (i) The reductive citric acid cycle (Arnon-Buchanan cycle) is found in microaerophiles and anaerobes, such as green sulfur bacteria. In one complete turn of this cycle, four molecules of CO2 are fixed by the enzymes that are sensitive to oxygen, resulting in the production of one molecule of oxaloacetate, which is itself an intermediate of the cycle. (ii) The reductive acetyl-CoA pathway (Wood-Ljungdahl pathway) is found in strictly anaerobic bacteria and archaea (Proteobacteria, Planctomycetes, Spirochaetes, and Euryarchaeota), some of which are methane-forming. A bifunctional enzyme, carbon monoxide dehydrogenase/acetyl-CoA synthase, catalyzes the reactions from CO2 to CO and from CO2 to a methyl group, and then to generate acetyl-CoA. (iii) The 3-hydroxypropionate bicycle is found in some green non-sulphur bacteria of the family Chloroflexaceae. In one complete turn of this bicycle, three molecules of bicarbonate are converted into one molecule of pyruvate. In addition, this bicycle provides the secondary benefit of useful intermediates for biosynthesis: acetyl-CoA, glyoxylate, and succinyl-CoA. (iv) The hydroxypropionate-hydroxybutyrate cycle is found in aerobic Crenarchaeota, Acidianus, Metallosphaera, and Sulfolobales. Some of the intermediates and the carboxylation reactions are the same as in the 3-hydroxypropionate bicycle. One complete turn of this cycle generates two molecules of acetyl-CoA, one of which is reutilized in the the cycle and the other is removed for cell material biosynthesis. (v) The dicarboxylate-hydroxybutyrate cycle was named after its intermediates: succinate (a kind of dicarboxylate) and hydroxybutyrate. This cycle has been found only in Ignicoccus hospitals, a strictly anaerobic hyperthermophilic archaea. Recent genome study suggests that this cycle may exist in Desulfurococcales (to which Ignicoccus belongs) and Thermoproteales (a taxon close to the origin of archaea). The first half of the cycle, from acetyl-CoA to succinate-CoA, corresponds to the reductive citric acid cycle and the latter half of the cycle, from succinate-CoA to two molecules of acetyl-CoA, corresponds to the hydroxypropionate-hydroxybutyrate cycle.

Reactions
Acetyl-CoA => Malonyl-CoA. ATP + Acetyl-CoA + HCO3- <=> ADP + Orthophosphate + Malonyl-CoA (R00742, EC 6.4.1.2). Catalysed by acetyl-CoA carboxylase, biotin carboxylase subunit: accC (ACFGVR_02650), accC (ACFGVR_10265); acetyl-CoA carboxylase carboxyl transferase subunit beta: accD (ACFGVR_23195).
Fumarate <=> (S)-Malate. (S)-Malate <=> Fumarate + H2O (R01082, EC 4.2.1.2). Catalysed by fumarate hydratase, class II: fumC (ACFGVR_04845).
Succinate => Succinyl-CoA. ATP + Succinate + CoA <=> ADP + Orthophosphate + Succinyl-CoA (R00405, EC 6.2.1.5). Catalysed by succinyl-CoA synthetase alpha subunit: sucD (ACFGVR_00985); succinyl-CoA synthetase beta subunit: sucC (ACFGVR_22760).
Acetyl-CoA <=> Acetyl phosphate. Acetyl-CoA + Orthophosphate <=> CoA + Acetyl phosphate (R00230, EC 2.3.1.8). Catalysed by phosphate acetyltransferase: pta (ACFGVR_12740).
Acetate => Acetyl-CoA. ATP + Acetate + CoA <=> AMP + Diphosphate + Acetyl-CoA (R00235, EC 6.2.1.1). Catalysed by acetyl-CoA synthetase: acs (ACFGVR_10770).

Modules complete in this genome
Phosphate acetyltransferase-acetate kinase pathway, acetyl-CoA => acetate (M00579)
